Organism: Koleobacter methoxysyntrophicus. Proteins placed by automatic annotation (unreviewed entries).

Sub-pathway: cob(II)yrinate a,c-diamide from sirohydrochlorin (anaerobic route)
Step 10 of 10: cobyrinate a,c-diamide synthase (glutamine-hydrolyzing) (EC 6.3.5.11). Genes: cbiA (H0A61_01737, A0A8A0RNG5)
  cob(II)yrinate + 2 L-glutamine + 2 ATP + 2 H2O = cob(II)yrinate a,c diamide + 2 L-glutamate + 2 ADP + 2 phosphate + 2 H(+) [RHEA:26289]

Sub-pathway: adenosylcobalamin from cob(II)yrinate a,c-diamide
Step 5 of 7: adenosylcobinamide-phosphate guanylyltransferase (EC 2.7.7.62); adenosylcobinamide kinase (EC 2.7.1.156). Genes: cobP (H0A61_01979, A0A8A0RNZ0)
  adenosylcob(III)inamide phosphate + GTP + H(+) = adenosylcob(III)inamide-GDP + diphosphate [RHEA:22712]
  adenosylcob(III)inamide + GTP = adenosylcob(III)inamide phosphate + GDP + H(+) [RHEA:15765]
  adenosylcob(III)inamide + ATP = adenosylcob(III)inamide phosphate + ADP + H(+) [RHEA:15769]
Step 7 of 7: adenosylcobinamide-GDP ribazoletransferase (EC 2.7.8.26). Genes: cobS (H0A61_01983, A0A8A0RPW5)
  alpha-ribazole + adenosylcob(III)inamide-GDP = adenosylcob(III)alamin + GMP + H(+) [RHEA:16049]
  alpha-ribazole 5'-phosphate + adenosylcob(III)inamide-GDP = adenosylcob(III)alamin 5'-phosphate + GMP + H(+) [RHEA:23560]

Not placed at a step:
Other members. Genes: cbiE (H0A61_01738, A0A8A0RLU5), cbiJ (H0A61_01744, A0A8A0RLW0), cobQ (H0A61_01725, A0A8A0RNF5), cbiH (H0A61_01743, A0A8A0RP76), cbiF (H0A61_01741, A0A8A0RP79), cbiL (H0A61_01740, A0A8A0RPP5), cbiET (H0A61_01739, A0A8A0RQA9), cobD (H0A61_01982, A0A8A0RQD4)

Pathway: adenosylcobalamin biosynthesis (cofactor biosynthesis) in Koleobacter methoxysyntrophicus.
